A KEGG organism pathway
Organism: Oleiphilus messinensis (Prokaryotes > Bacteria > other Gammaproteobacteria > Oleiphilus)
Derived from the reference map by orthology, which does not show that the pathway is active here.

## Reactions
  Benzoyl phosphate => Benzoate. Benzoyl phosphate + H2O <=> Benzoate + Orthophosphate (R01421, EC 3.6.1.7). Catalysed by acylphosphatase: OLMES_3090.
  Phenol => 4-Hydroxybenzoate. 4-Hydroxybenzoate <=> Phenol + CO2 (R01238, EC 4.1.1.61). Catalysed by flavin prenyltransferase: OLMES_4090.
  Thiobenzamide => Thiobenzamide S-oxide. Thiobenzamide + Oxygen + NADPH + H+ <=> Thiobenzamide S-oxide + NADP+ + H2O (R07836, EC 1.14.13.-). Catalysed by monooxygenase: OLMES_0224, OLMES_5009.
  Thiobenzamide S-oxide => Thiobenzamide S,S-dioxide. Thiobenzamide S-oxide + NADPH + H+ + Oxygen <=> Thiobenzamide S,S-dioxide + NADP+ + H2O (R07837, EC 1.14.13.-). Catalysed by monooxygenase: OLMES_0224, OLMES_5009.
  Benzamide => Benzoate. Benzamide + H2O <=> Benzoate + Ammonia (R05590, EC 3.5.1.4). Catalysed by amidase: OLMES_0970, OLMES_5101, OLMES_5233.

This pathway is Aminobenzoate degradation - Oleiphilus messinensis.
KEGG pathway ome00627
Class: Metabolism > Xenobiotics biodegradation and metabolism
